Organism: Galdieria sulphuraria
Source: MapMan bin assignment (Mercator4 X4, Ensembl Plants 39)

Genes assigned to this bin (1):
- Gasu_18730 (40S ribosomal protein S3A)

MapMan bin: Protein biosynthesis > cytosolic ribosome > small subunit (SSU) > SSU proteome > RPS3a component
Identifier: 17.1.2.1.4
Parent bin: Protein biosynthesis > cytosolic ribosome > small subunit (SSU) > SSU proteome
